chlorophyll a degradation II

Organism: Boechera stricta
Source: BstrictaCyc enzyme list, placed on PMN pathways by enzyme name (computationally predicted pathway/genome database)

Reactions in order:
1. chlorophyll a + 3 H+ => pheophytin a + Mg2+ (EC 4.99.1.10; RXN-8378)
   enzyme: magnesium dechelatase, encoded by Bostr.7867s0079, Bostr.12302s0058
2. pheophytin a + H2O => pheophorbide a + phytol + 2 H+ (EC 3.1.1.14; RXN-8357)
   enzyme: pheophytinase a, encoded by Bostr.7867s0336, Bostr.17584s0010, Bostr.7867s1510, Bostr.26527s0217, Bostr.1460s0008, Bostr.2902s0114
   enzyme: Chlorophyllase, encoded by Bostr.3148s0079, Bostr.7128s0567
3. pheophorbide a + dioxygen + 2 reduced ferredoxin [iron-sulfur] cluster + 2 H+ => epoxypheophorbide a + H2O + 2 oxidized ferredoxin [iron-sulfur] cluster (RXN-17252)
   enzyme: pheophorbide a oxygenase, encoded by Bostr.7867s0379, Bostr.0556s0778, Bostr.8705s0014
4. epoxypheophorbide a + H2O => red chlorophyll catabolite (RXN-17253; spontaneous)
5. red chlorophyll catabolite + 2 reduced ferredoxin [iron-sulfur] cluster + 2 H+ => primary fluorescent chlorophyll catabolite + 2 oxidized ferredoxin [iron-sulfur] cluster (EC 1.3.7.12; RXN-7741)
   enzyme: red chlorophyll catabolite reductase, encoded by Bostr.7867s1569

Genes (14): Bostr.7867s0079, Bostr.12302s0058, Bostr.7867s0336, Bostr.17584s0010, Bostr.7867s1510, Bostr.26527s0217, Bostr.1460s0008, Bostr.3148s0079, Bostr.7128s0567, Bostr.2902s0114, Bostr.7867s0379, Bostr.0556s0778, Bostr.8705s0014, Bostr.7867s1569

Identifier: PWY-6927
Pathway class: Chlorophyll a Degradation
Linked pathways: chlorophyll a -> chlorophyll cycle
Evidence in the reference record: computational

Summary (from the reference record of this pathway):
General Background Chlorophyll degradation, corresponding to the loss of green color, is an integral part of leaf senescence and fruit ripening [PMID 16113212, 15012204, 10767575, 12675736]. Chlorophyll degradation may follow one of two routes, likely depending on the physiogical context in which it occurs. This pathway, chlorophyll a degradation II, begins in the chloroplast and may be the primary route for chlorophyll degradation in senescing leaves in Arabidopsis thaliana col and other species, such as broccoli (Brassica oleracea) [PMID 19304936, 20727617]. Meanwhile, the chlorophyll a degradation I pathway may be cytosolic and may operate during fruit senescence and in response to pathogens and wounding [PMID 15598807, 18633118]. Both of these pathways appear to lead to the production of a colourless, blue-fluorescing intermediate (primary fluorescent chlorophyll catabolite or pFCC) via the formation of a red chlorophyll catabolite (RCC). Following export of pFCC from the chloroplast, the final steps of chlorophyll catabolism are species-specific and involve a diversity of modifications of pFCC before the catabolites are finally stored in the vacuole in the form of a nonfluorescent chlorophyll catabolite, or NCCs [PMID 15012204, 16448336]. NCCs share a common tetrapyrrolic skeleton with an oxygenolytically opened porphyrin macrocycle, with peripheral, species-specific modification at several side chains within different NCCs. The final conversion of modified FCCs to NCCs is a non-enzymatic reaction catalyzed by the acidic vacuolar pH. About This Pathway In this route of chlorophyll degradation, the magnesium is removed from chlorophyll a prior to the dephytylation step. The first enzyme in this pathway has not been discovered to date, but the pheophyinase (PPH) enzyme catalyzing the second reaction in Arabidopsis thaliana col has been identified and characterized [PMID 19304936]. Evidence for this alternative route was collected after it was observed that the two chlorophyllases that catalyze the first step of the chlorophyll a degradation I variant pathway are not required for chlorophyll breakdown during leaf senescence in Arabidopsis thaliana col [PMID 17996203]. It was also noted that PPH transcript levels are upregulated in senescing Arabidopsis leaves [PMID 19304936]. The next two steps, which are shared by both variant pathways, are decisive in the loss of green colour. The ring-opening of, and production of the first identifiable colourless product pFCC from pheophorbide a requires two proteins from gerontoplasts membranes and stroma. Opening of the ring through oxygenolysis of pheophorbide a is catalyzed by the membrane-localized, nonheme iron-containing monooxygenase, pheophorbide a oxygenase (PaO) which yields red bilin RCC. This compound is channeled to RCCR which further reduces it to form pFCC. Both enzymes use reduced ferredoxin as immediate electron donor [PMID 15012204].
